terminal olefins biosynthesis II

Organism: Brachypodium distachyon
Source: BrachypodiumCyc table of 20230103 (computationally predicted pathway/genome database)

Identifier: PWY-7029
Synonyms: 1-alkenes biosynthesis II
Pathway class: Alkene Biosynthesis
Evidence in the reference record: computational

Summary (from the reference record of this pathway):
General Background Organisms produce hydrocarbons of different types by different mechanisms. Several mechanisms have been described for the production of hydrocarbons from fatty acids or their intermediates, including synthesis of alkanes from fatty aldehydes by decarbonylation (see alkane biosynthesis I and alkane biosynthesis II), synthesis of long-chain olefins by head-to head condensation of fatty acids (see for example hentriaconta-3,6,9,12,15,19,22,25,28-nonaene biosynthesis), and production of alkenes from fatty acids by decarboxylation (see terminal olefins biosynthesis I and terminal olefins biosynthesis II). 1-Alkenes are acyclic hydrocarbons with a single carbon-carbon double bond at the very end of the molecule. Terminal olefins are similar, but may contain additional double bonds throughout the molecule. They are natural products that have important industrial applications as both fuels and chemicals. 1-Alkenes have been reported to occur in both prokaryotes eukaryotes, and are produced by several mechanisms. One such mechanism is the decarbonylation of unsaturated fatty aldehydes [PMID 17731762, 3343228]. However, in some cases the alkenes are synthesized by decarboxylation of free fatty acids. Examples are 1-pentadecene in beetles of the genus Tribolium, 1-heptadecene and related higher unsaturated polyenes in plants such as Carthamus tinctorius [PMID 2583180, 3816783], and C23-C33 dienes and trienes in the green microalga Botryococcus braunii BOT88-2. About This Pathway The locations of double bonds and the stereochemistry of the n-alkadienes produced by the green algae Botryococcus braunii BOT88-2 resemble that of oleate, suggesting that oleate is the direct precursor of the n-alkadienes. Oleate is first extended by successive addition of C2 units derived from malonyl Co-A. Once the appropriate chain length is attained, the compound is decarboxylated and released from the complex. This system that has been named the elongation-decarboxylation mechanism. An isomerization system in Botryococcus braunii converts oleate to elaidate, resulting in production of both cis and trans dienes [PMID 12405558]. The cyanobacterium Synechococcus sp. PCC 7002 produces several terminal olefins [PMID 17731762], the major ones being 1-nonadecene and 1,14-nonadecadiene, although 1-octadecene and an unspecified form of octadecadiene are also formed [PMID 21531827]. These terminal olefins are produced from fatty-acyl-[acp] molecules that are one carbon shorter than the olefins in the same elongation-decarboxylation process that has been described in Botryococcus braunii. In Synechococcus sp. PCC 7002 this transformation is catalyzed by a single large polyketide synthase (PKS) that is encoded by the ols gene [PMID 21531827]. The synthase, which includes eight domains, catalyzes the transfer of the activated fatty acyl from a free carrier protein to an internal acyl-carrier protein module. Once loaded, a central extension module adds two carbons from malonyl-coenzyme A to the acyl-substrate (the third carbon is released as a CO2 molecule) and reduces the β-keto group to a β-hydroxyl. The β-hydroxyl group is activated via sulfation, and subsequently dehydrated, decarboxylated, and finally cleaved off as a terminal olefin [PMID 21531827].

Reaction steps:
1. a long-chain fatty acyl-[acyl-carrier protein] + malonyl-CoA + a reduced two electron carrier + H+ => a terminal olefin + 2 CO2 + a soluble [acyl-carrier protein] + coenzyme A + an oxidized electron carrier (EC 2.3.1; RXN-13260)
   enzyme: fatty-acyl-[acp] elongase/decarboxylase, encoded by Bradi2g55740, Bradi2g57190

Genes (2): Bradi2g55740, Bradi2g57190
